One subsystem of Path2Models BMID000000140827, a genome-scale metabolic model of Sulfurovum sp. (strain NBC37-1): 9 reactions and 13 genes.
The model assigns no subsystems; reactions are grouped by the KEGG pathway of their KEGG reaction, so a group may be only a fragment of its pathway. Arrows are two-way because the pipeline did not curate directions.

1. Acetyl-CoA:carbon-dioxide ligase (ADP-forming), EC 6.4.1.2
   H(+) + malonyl-CoA(5-) + ADP + phosphate ⇌ acetyl-CoA(4-) + ATP + bicarbonate  (intracellular)
   Genes: SUN_0909 or SUN_2164

2. (2S,3R)-3-Hydroxybutane-1,2,3-tricarboxylate hydro-lyase, EC 4.2.1.99
   (2S,3R)-3-hydroxybutane-1,2,3-tricarboxylate ⇌ (Z)-but-2-ene-1,2,3-tricarboxylate + H2O  (intracellular)
   Genes: SUN_1350

3. ATP:propanoate adenylyltransferase, EC 2.8.3.1, 6.2.1.1, 6.2.1.17
   H(+) + ATP + propionate ⇌ diphosphate(3-) + propanoyl-AMP(1-)  (intracellular)
   Genes: SUN_0967 or SUN_1150

4. Propionyladenylate:CoA propionyltransferase, EC 6.2.1.1, 6.2.1.17
   H(+) + AMP + propionyl-CoA(4-) ⇌ CoA + propanoyl-AMP(1-)  (intracellular)
   Genes: SUN_0967 or SUN_1150

5. ATP:propanoate phosphotransferase, EC 2.7.2.1, 2.7.2.15
   ATP + propionate ⇌ propanoyl phosphate + ADP  (intracellular)
   Genes: SUN_1996

6. propanoyl-CoA:phosphate propanoyltransferase, EC 2.3.1.8, 2.3.1.n10
   CoA + propanoyl phosphate ⇌ propionyl-CoA(4-) + phosphate  (intracellular)
   Genes: SUN_1995

7. 2-oxobutanoate:ferredoxin 2-oxidoreductase (CoA-propanoylating), EC 1.2.7.1, 1.2.7.2
   2 H(+) + CO(2) + 2 reduced ferredoxin + propionyl-CoA(4-) ⇌ CoA + 2-oxobutanoate + 2 oxidized ferredoxin  (intracellular)
   Genes: SUN_0198 or SUN_0199 or SUN_0200 or SUN_0201

8. Succinate:CoA ligase (ADP-forming), EC 6.2.1.4, 6.2.1.5
   ADP + phosphate + succinyl-CoA(5-) ⇌ CoA + succinate(2-) + ATP  (intracellular)
   Genes: SUN_0576 or SUN_0577

9. Succinate:CoA ligase (GDP-forming), EC 6.2.1.4
   H(+) + CoA + succinate(2-) + GTP ⇌ GDP(2-) + phosphate + succinyl-CoA(5-)  (intracellular)
   Genes: SUN_0576 or SUN_0577

Genes: SUN_0576, SUN_0577, SUN_0909, SUN_2164, SUN_1995, SUN_1350, SUN_0967, SUN_1150, SUN_1996, SUN_0198, SUN_0199, SUN_0200, SUN_0201

Subsystem: Propanoate metabolism